KDO(2)-lipid A biosynthesis in Croceicoccus naphthovorans

Class: Glycolipid biosynthesis. Proteins placed by automatic annotation (unreviewed entries).

Other members. Genes: acpP (AB433_11135, A0A0G3XID8)
